One subsystem of EMBL GEMs Sphingomonas echinoides ATCC 14820, a genome-scale metabolic model of Sphingomonas echinoides ATCC 14820: 5 reactions and 5 genes.
The model file names no subsystems; reactions are grouped by the subsystem or pathway that their identifiers have in BiGG, VMH, KEGG or MetaCyc, so a group may be only a fragment of its pathway.

- Allantoin + H2O -> Allantoate + H+ in the cytosol. Allantoinase (EC 3.5.2.5), encoded by WP_010406747.1.
- 2-Oxoglutarate + L-Glutamine + 2 H+ + 2 Reduced ferredoxin -> 2 L-Glutamate + 2 Oxidized ferredoxin in the cytosol. L-glutamate ferredoxin oxidoreductase (EC 1.4.7.1), encoded by WP_010406516.1.
- CO2 + 5,10-Methylenetetrahydrofolate + NADH + Ammonium -> Glycine + NAD+ + 5,6,7,8-Tetrahydrofolate in the cytosol. GLYCL 2 (EC 2.1.2.10), encoded by WP_010403769.1.
- CO2 + H2O <-> Carbonic acid in the cytosol. Carboxylic acid dissociation, encoded by WP_010403596.1 or WP_010403597.1.
- 2 H+ + H2O + (-)-Ureidoglycolate -> CO2 + Glyoxylate + 2 Ammonium in the cytosol. Ureidoglycolate hydrolase (EC 3.5.3.19), no gene assigned.

Subsystem: Nitrogen metabolism